phaeogem Hapterophycus canaliculatus MALE: genome-scale metabolic model of Hapterophycus canaliculatus (continued)
- benzoyl-CoA degradation I (aerobic): 2, 2
- 4-hydroxycoumarin and dicoumarol biosynthesis: 2, 5
- thymine degradation: 2, 3
- ceramide degradation: 2, 7
- flexixanthin biosynthesis: 2, 6
- arachidonate biosynthesis I (6-desaturase, lower eukaryotes): 2, 16
- cholesterol biosynthesis III (via desmosterol): 2, 9
- spermine and spermidine degradation III: 2, 3
- globo-series glycosphingolipids biosynthesis: 2, 3
- ganglio-series glycosphingolipids biosynthesis: 2, 3
- retinoate biosynthesis I: 2, 8
- thiamine diphosphate biosynthesis III (Staphylococcus): 2, 4
- long chain fatty acid ester synthesis (engineered): 2, 35
- lipoate biosynthesis and incorporation III (Bacillus): 2, 28
- pinolenate and coniferonate biosynthesis: 2, 2
- L-phenylalanine degradation V: 2, 7
- ethylene biosynthesis II (microbes): 2, 6
- ubiquinol-6 biosynthesis from 4-aminobenzoate (yeast): 2, 4
- 5'-deoxyadenosine degradation I: 2, 10
- [2Fe-2S] iron-sulfur cluster biosynthesis: 2, 14
- 7-(3-amino-3-carboxypropyl)-wyosine biosynthesis: 2, 10
- wybutosine biosynthesis: 2, 2
- N6-L-threonylcarbamoyladenosine37-modified tRNA biosynthesis: 2, 10
- L-ascorbate biosynthesis V (euglena, D-galacturonate pathway): 2, 4
- phospholipid remodeling (phosphatidate, yeast): 2, 52
- L-threonine degradation I: 2, 3
- L-methionine degradation II: 2, 3
- hypoglycin biosynthesis: 2, 3
- L-serine degradation: 2, 3
- L-cysteine degradation II: 2, 3
- D-serine degradation: 2, 3
- felinine and 3-methyl-3-sulfanylbutan-1-ol biosynthesis: 2, 3
- L-tryptophan degradation II (via pyruvate): 2, 3
- sphingomyelin metabolism: 2, 7
- sphingolipid biosynthesis (mammals): 2, 7
- gliotoxin biosynthesis: 2, 14
- 1,2-propanediol biosynthesis from lactate (engineered): 2, 1
- starch degradation I: 2, 16
- bacteriochlorophyll b biosynthesis: 2, 3
- plasmalogen degradation: 2, 2
- nitrate reduction X (dissimilatory, periplasmic): 2, 21
- peptidoglycan recycling II: 2, 2
- protein SAMPylation and SAMP-mediated thiolation: 2, 6
- protein NEDDylation: 2, 11
- homofuraneol biosynthesis: 2, 0
- adenosylcobalamin salvage from cobalamin: 2, 0
- ophthalmate biosynthesis: 2, 7
- bryostatin biosynthesis: 2, 2
- pederin biosynthesis: 2, 2
- lipid IVA biosynthesis (P. putida): 2, 2
- mitochondrial L-carnitine shuttle: 2, 5
- lipid IVA biosynthesis (H. pylori): 2, 2
- arsenic detoxification (plants): 2, 8
- lipid IVA biosynthesis (generic): 2, 2
- dZTP biosynthesis: 2, 8
- (3R)-N-[(2S)-1-hydroxy-6-[(3R)-3-isocyanobutanamido]hexan-2-yl]-3-isocyanobutanamide biosynthesis: 2, 4
- tRNA-uridine 2-thiolation and selenation (bacteria): 2, 17
- propanoyl-CoA degradation II: 2, 12
- indole-3-acetate activation I: 2, 1
- chlorophyll a biosynthesis I: 2, 3
- chlorophyll a biosynthesis II: 2, 8
- acrylate degradation: 2, 12
- trehalose biosynthesis II: 2, 43
- chlorophyll cycle: 2, 2
- extended VTC2 cycle: 2, 5
- VTC2 cycle: 2, 5
- capsanthin and capsorubin biosynthesis: 2, 6
- molybdenum cofactor biosynthesis: 2, 7
- icosapentaenoate biosynthesis I (lower eukaryotes): 2, 16
- betaxanthin biosynthesis (via dopamine): 2, 25
- 9-lipoxygenase and 9-allene oxide synthase pathway: 2, 2
- di-trans,poly-cis-undecaprenyl phosphate biosynthesis: 2, 2
- ubiquinol-6 biosynthesis from 4-hydroxybenzoate (eukaryotic): 2, 4
- ubiquinol-7 biosynthesis (eukaryotic): 2, 4
- ubiquinol-7 biosynthesis (prokaryotic): 2, 4
- (4R)-carveol and (4R)-dihydrocarveol degradation: 2, 1
- (4S)-carveol and (4S)-dihydrocarveol degradation: 2, 1
- chlorosalicylate degradation: 2, 8
- queuosine biosynthesis: 2, 4
- lipoate biosynthesis and incorporation II: 2, 55
- cyanate degradation: 2, 10
- theophylline degradation: 2, 12
- lipoate biosynthesis and incorporation I: 2, 28
- delta-carotene biosynthesis: 2, 5
- beta-carotene biosynthesis: 2, 5
- isorenieratene biosynthesis I (actinobacteria): 2, 5
- lipid IVA biosynthesis (2,3-diamino-2,3-dideoxy-D-glucopyranose-containing): 2, 2
- (Kdo)2-lipid A biosynthesis I (Brucella): 2, 1
- ergosterol biosynthesis I: 2, 9
- salidroside biosynthesis: 2, 35
- spermine biosynthesis: 2, 9
- spermidine biosynthesis I: 2, 11
- creatinine degradation I: 2, 8
- assimilatory sulfate reduction II: 2, 19
- D-galactosamine and N-acetyl-D-galactosamine degradation: 2, 3
- galactitol degradation: 2, 3
- N-acetyl-D-galactosamine degradation: 2, 3
- lipid IVA biosynthesis: 2, 2
- thiamine diphosphate biosynthesis IV (eukaryotes): 2, 4
- thiamine salvage II: 2, 4
- trehalose biosynthesis I: 2, 43
- teichuronic acid biosynthesis (B. subtilis 168): 2, 13
- UDP-N-acetylmuramoyl-pentapeptide biosynthesis I (meso-diaminopimelate containing): 2, 3
- UDP-N-acetylmuramoyl-pentapeptide biosynthesis II (lysine-containing): 2, 3
- UDP-N-acetyl-alpha-D-mannosaminouronate biosynthesis: 2, 2
- L-malate degradation II: 1, 12
- testosterone and androsterone degradation to androstendione: 1, 1
- hydrogen production IV: 1, 1
- hydrogen oxidation III (anaerobic, NADP): 1, 1
- gamma-butyrobetaine degradation: 1, 5
- bile acid biosynthesis, neutral pathway: 1, 1
- oleate biosynthesis II (animals and fungi): 1, 10
- gamma-linolenate biosynthesis II (animals): 1, 3
- crepenynate biosynthesis: 1, 2
- formate oxidation to CO2: 1, 3
- oxalate degradation III: 1, 3
- oxalate degradation VI: 1, 3
- 2,4-dinitrotoluene degradation: 1, 9
- phytochromobilin biosynthesis: 1, 1
- pyruvate fermentation to opines: 1, 2
- 1,3-beta-D-glucan biosynthesis: 1, 18
- fructose degradation: 1, 2
- phosphatidylcholine biosynthesis III: 1, 1
- cob(II)yrinate a,c-diamide biosynthesis II (late cobalt incorporation): 1, 1
- phosphatidylcholine biosynthesis V: 1, 1
- mRNA capping II: 1, 3
- cyclopropane fatty acid (CFA) biosynthesis: 1, 7
- aucuparin biosynthesis: 1, 5
- phosphatidylcholine biosynthesis VII: 1, 9
- wax esters biosynthesis I: 1, 7
- phytochelatins biosynthesis: 1, 2
- protein N-glycosylation processing of proteins targeted for retention in cellular organelles (cis-Golgi, yeast): 1, 4
- protein N-glycosylation processing of mannoproteins (cis-Golgi, yeast): 1, 4
- ABH and Lewis epitopes biosynthesis from type 2 precursor disaccharide: 1, 6
- homogalacturonan biosynthesis: 1, 2
- stellariose and mediose biosynthesis: 1, 6
- stachyose biosynthesis: 1, 6
- lychnose and isolychnose biosynthesis: 1, 6
- neurosporene biosynthesis: 1, 4
- lycopadiene biosynthesis: 1, 4
- CDP-archaeol biosynthesis: 1, 1
- L-homophenylalanine biosynthesis: 1, 2
- NAD salvage pathway IV (from nicotinamide riboside): 1, 3
- NAD biosynthesis III (from nicotinamide): 1, 3
- alpha-dystroglycan glycosylation: 1, 10
- phosphatidylinositol biosynthesis II (eukaryotes): 1, 3
- D-galactarate degradation II: 1, 1
- D-galacturonate degradation II: 1, 1
- D-xylose degradation III: 1, 1
- trans-4-hydroxy-L-proline degradation II: 1, 1
- D-glucarate degradation II: 1, 1
- D-arabinose degradation III: 1, 1
- D-glucuronate degradation II: 1, 1
- D-xylose degradation V: 1, 1
- gallate biosynthesis: 1, 8
- quinate degradation I: 1, 8
- protocatechuate degradation II (ortho-cleavage pathway): 1, 1
- tRNA splicing II: 1, 4
- 2-deoxy-D-glucose 6-phosphate degradation: 1, 5
- mannosylglycerate biosynthesis I: 1, 1
- protein N-glycosylation processing phase (yeast): 1, 10
- 2-aminophenol degradation: 1, 3
- roxarsone degradation I: 1, 12
- arsenate detoxification III (mycothiol): 1, 12
- arsenate detoxification II: 1, 12
- 6-gingerol analog biosynthesis (engineered): 1, 1
- 4-coumarate degradation (anaerobic): 1, 1
- curcuminoid biosynthesis: 1, 1
- 4-coumarate degradation (aerobic): 1, 1
- phenylpropanoid biosynthesis: 1, 1
- phaselate biosynthesis: 1, 1
- avenanthramide biosynthesis: 1, 1
- umbelliferone biosynthesis: 1, 1
- 4-hydroxybenzoate biosynthesis III (plants): 1, 1
- baumannoferrin biosynthesis: 1, 1
- rhizobactin 1021 biosynthesis: 1, 1
- alginate degradation: 1, 2
- ent-kaurene biosynthesis I: 1, 2
- L-methionine salvage cycle II (plants): 1, 3
- 2-amino-3-hydroxycyclopent-2-enone biosynthesis: 1, 3
- S-methyl-5'-thioadenosine degradation II: 1, 2
- vancomycin resistance II: 1, 5
- PWY-8140: 1, 5
- S-methyl-5-thio-alpha-D-ribose 1-phosphate degradation II: 1, 8
- S-methyl-5-thio-alpha-D-ribose 1-phosphate degradation III: 1, 8
- ferulate degradation: 1, 1
- 8-amino-7-oxononanoate biosynthesis III: 1, 7
- 2-aminoethylphosphonate degradation I: 1, 2
- 2-deoxy-D-ribose degradation I: 1, 2
- triethylamine degradation: 1, 2
- sulfoacetaldehyde degradation IV: 1, 2
- 2-hydroxypenta-2,4-dienoate degradation: 1, 2
- acetate conversion to acetyl-CoA: 1, 13
- PWY-8328: 1, 13
- cis-genanyl-CoA degradation: 1, 13
- pyruvate fermentation to (R)-acetoin II: 1, 3
- isopropanol biosynthesis (engineered): 1, 15
- polyhydroxybutanoate biosynthesis: 1, 15
- acetoacetate degradation (to acetyl CoA): 1, 15
- pyruvate fermentation to acetone: 1, 15
- fatty acid biosynthesis initiation (type I): 1, 36
- jadomycin biosynthesis: 1, 36
- orcinol degradation: 1, 2
- phosphate acquisition: 1, 30
- alkane biosynthesis I: 1, 4
- 4-aminobenzoate biosynthesis II: 1, 1
- adenine and adenosine salvage VI: 1, 3
- autoinducer AI-2 biosynthesis II (Vibrio): 1, 5
- autoinducer AI-2 biosynthesis I: 1, 5
- adenine and adenosine salvage II: 1, 3
- glycine biosynthesis III: 1, 8
- PWY-8189: 1, 6
- L-alanine biosynthesis II: 1, 6
- L-alanine degradation III: 1, 6
- L-alanine degradation IV: 1, 1
- acetaldehyde biosynthesis I: 1, 17
- pyruvate fermentation to ethanol II: 1, 17
- 1,2-dichloroethane degradation: 1, 1
- octane oxidation: 1, 1
- allantoin degradation to ureidoglycolate I (urea producing): 1, 5
- melibiose degradation: 1, 6
- L-threonine degradation III (to methylglyoxal): 1, 8
- 2-nitrobenzoate degradation I: 1, 3
- anthranilate degradation II (aerobic): 1, 1
- acridone alkaloid biosynthesis: 1, 9
- 4-hydroxy-2(1H)-quinolone biosynthesis: 1, 9
- lipoxin biosynthesis: 1, 2
- arginine dependent acid resistance: 1, 2
- secologanin and strictosidine biosynthesis: 1, 25
- beta-carboline biosynthesis: 1, 25
- hydroxycinnamic acid serotonin amides biosynthesis: 1, 25
- L-asparagine biosynthesis I: 1, 14
- L-aspartate degradation I: 1, 14
- L-aspartate biosynthesis: 1, 14
- L-glutamate degradation II: 1, 14
- L-asparagine degradation I: 1, 5
- superpathway of L-aspartate and L-asparagine biosynthesis: 1, 5
- acetyl-CoA biosynthesis III (from citrate): 1, 2
- ATP biosynthesis: 1, 30
- glycine betaine biosynthesis II (Gram-positive bacteria): 1, 6
- L-isoleucine degradation II: 1, 7
- PWY-8184: 1, 7
- anteiso-branched-chain fatty acid biosynthesis: 1, 7
- L-leucine degradation III: 1, 7
- L-leucine degradation IV (Stickland reaction): 1, 7
- L-leucine degradation V (oxidative Stickland reaction): 1, 7
- odd iso-branched-chain fatty acid biosynthesis: 1, 7
- L-valine degradation II: 1, 7
- L-valine degradation III (oxidative Stickland reaction): 1, 7
- L-alanine biosynthesis I: 1, 7
- even iso-branched-chain fatty acid biosynthesis: 1, 7
- 4-chlorocatechol degradation: 1, 6
- 3-chlorocatechol degradation II (ortho): 1, 6
- carnosine biosynthesis: 1, 11
- methanol oxidation to formaldehyde IV: 1, 19
- cellulose biosynthesis: 1, 33
- choline-O-sulfate degradation: 1, 1
- chondroitin sulfate biosynthesis: 1, 1
- salinosporamide A biosynthesis: 1, 2
- bacilysin biosynthesis: 1, 2
- creatine-phosphate biosynthesis: 1, 5
- mangrove triterpenoid biosynthesis: 1, 4
- PWY-8028: 1, 4
- L-cysteine degradation I: 1, 1
- arsenite to oxygen electron transfer (via azurin): 1, 10
- arsenite oxidation I (respiratory): 1, 10
- methylglyoxal degradation VI: 1, 12
- ribitol degradation: 1, 7
- D-arabinose degradation II: 1, 7
- L-glucose degradation: 1, 1
- D-galactonate degradation: 1, 1
- hypusine biosynthesis: 1, 2
- biotin biosynthesis from 8-amino-7-oxononanoate II: 1, 11
- 1,4-dichlorobenzene degradation: 1, 6
- factor 430 biosynthesis: 1, 1
- vancomycin resistance I: 1, 11
- PWY-8274: 1, 11
- dTDP-L-megosamine biosynthesis: 1, 10
- dTDP-L-mycarose biosynthesis: 1, 10
- dTDP-N-acetylviosamine biosynthesis: 1, 10
- dTDP-beta-L-4-epi-vancosamine biosynthesis: 1, 10
- dTDP-D-ravidosamine and dTDP-4-acetyl-D-ravidosamine biosynthesis: 1, 10
- dTDP-beta-L-digitoxose biosynthesis: 1, 10
- dTDP-L-olivose biosynthesis: 1, 10
- dTDP-D-desosamine biosynthesis: 1, 10
- dTDP-3-acetamido-3,6-dideoxy-alpha-D-glucose biosynthesis: 1, 10
- dTDP-alpha-D-mycaminose biosynthesis: 1, 10
- dTDP-D-olivose, dTDP-D-oliose and dTDP-D-mycarose biosynthesis: 1, 10
- dTDP-3-acetamido-alpha-D-fucose biosynthesis: 1, 10
- dTDP-D-forosamine biosynthesis: 1, 10
- dTDP-6-deoxy-alpha-D-allose biosynthesis: 1, 10
- dTDP-N-acetylthomosamine biosynthesis: 1, 10
- dTDP-D-beta-fucofuranose biosynthesis: 1, 10
- pyrimidine deoxyribonucleotides dephosphorylation: 1, 40
- fatty acid beta-oxidation III (unsaturated, odd number): 1, 9
- D-threitol degradation: 1, 2
- estradiol biosynthesis I (via estrone): 1, 3
- fusicoccin A biosynthesis: 1, 20
- geranylgeranyl diphosphate biosynthesis: 1, 20
- brassicicene C biosynthesis: 1, 20
- plaunotol biosynthesis: 1, 20
- paspaline biosynthesis: 1, 20
- ophiobolin F biosynthesis: 1, 20
- nitrate reduction VI (assimilatory): 1, 6
- carbon tetrachloride degradation II: 1, 1
- sucrose degradation I (sucrose phosphotransferase): 1, 6
- sucrose degradation VII (sucrose 3-dehydrogenase): 1, 6
- O-antigen building blocks biosynthesis (E. coli): 1, 1
- UDP-alpha-D-galactofuranose biosynthesis: 1, 1
- PWY-8225: 1, 4
- GDP-L-fucose biosynthesis I (from GDP-D-mannose): 1, 4
- GDP-D-perosamine biosynthesis: 1, 4
- GDP-N-formyl-alpha-D-perosamine biosynthesis: 1, 4
- GDP-mycosamine biosynthesis: 1, 4
- GDP-L-colitose biosynthesis: 1, 4
- trehalose degradation IV: 1, 5
- trehalose degradation I (low osmolarity): 1, 5
- D-gluconate degradation: 1, 2
- L-ascorbate biosynthesis VI (engineered pathway): 1, 9
- glucose degradation (oxidative): 1, 9
- N-acetylglucosamine degradation I: 1, 1
- L-glutamate biosynthesis II: 1, 1
- L-glutamate degradation X: 1, 1
- ethene biosynthesis IV (engineered): 1, 9
- L-glutamate degradation I: 1, 9
- L-glutamate biosynthesis V: 1, 25
- L-glutamate biosynthesis IV: 1, 29
- L-glutamine degradation II: 1, 29
- L-asparagine biosynthesis III (tRNA-dependent): 1, 2
- L-glutamine degradation I: 1, 2
- L-glutamate biosynthesis I: 1, 2
- L-aspartate degradation II (aerobic): 1, 9
- L-glutamine biosynthesis I: 1, 9
- L-aspartate degradation III (anaerobic): 1, 9
- homoglutathione biosynthesis: 1, 4
- L-glutamate degradation IX (via 4-aminobutanoate): 1, 4
- L-glutamate biosynthesis III: 1, 5
- glycerol degradation II: 1, 2
- cylindrospermopsin biosynthesis: 1, 2
- guadinomine B biosynthesis: 1, 2
- glycolate and glyoxylate degradation III: 1, 7
- glycolate and glyoxylate degradation I: 1, 7
- glycine biosynthesis I: 1, 7
- ipsdienol biosynthesis: 1, 50
- geranyl diphosphate biosynthesis: 1, 50
- linalool biosynthesis I: 1, 50
- (3S)-linalool biosynthesis: 1, 50
- (3R)-linalool biosynthesis: 1, 50
- viridicatumtoxin biosynthesis: 1, 50
- tetrahydromonapterin biosynthesis: 1, 2
- preQ0 biosynthesis: 1, 2
- L-arginine degradation X (arginine monooxygenase pathway): 1, 5
- 6-hydroxymethyl-dihydropterin diphosphate biosynthesis V (Pyrococcus): 1, 3
- heme a biosynthesis: 1, 1
- acyl carrier protein activation: 1, 3
- acyl carrier protein metabolism: 1, 3
- cytochrome c biogenesis (system II type): 1, 3
- cytochrome c biogenesis (system III type): 1, 3
- L-homocysteine biosynthesis: 1, 1
- dhurrin degradation: 1, 2
- mevalonate degradation: 1, 2
- L-serine biosynthesis II: 1, 6
- salicylate biosynthesis I: 1, 4
- salicylate biosynthesis II: 1, 4
- Entner-Doudoroff shunt: 1, 1
- D-glucosaminate degradation: 1, 1
- D-galacturonate degradation I: 1, 1
- CMP-legionaminate biosynthesis I: 1, 14
- L-arabinose degradation II: 1, 4
- lanosterol biosynthesis: 1, 4
- (Kdo)2-lipid A biosynthesis I: 1, 1
- superpathway of (Kdo)2-lipid A biosynthesis: 1, 1
- divinyl ether biosynthesis II: 1, 7
- L-lyxose degradation: 1, 1
- L-ascorbate degradation I (bacterial, anaerobic): 1, 1
- mupirocin biosynthesis: 1, 2
- fatty acid biosynthesis (plant mitochondria): 1, 2
- tetracenomycin C biosynthesis: 1, 4
- mannitol degradation I: 1, 4
- PWY3O-1743: 1, 12
- D-mannose degradation I: 1, 12
- mannitol biosynthesis: 1, 12
- L-cysteine degradation III: 1, 6
- conversion of succinate to propanoate: 1, 1
- S-methyl-5'-thioadenosine degradation IV: 1, 6
- S-methyl-L-methionine cycle: 1, 8
- di-myo-inositol phosphate biosynthesis: 1, 9
- myo-inositol degradation II: 1, 8
- heparan sulfate degradation: 1, 1
- PWY-8148: 1, 16
- NADH to cytochrome bo oxidase electron transfer I: 1, 71
- NADH to cytochrome bd oxidase electron transfer I: 1, 71
- menaquinol-4 biosynthesis II: 1, 15
- N-acetylneuraminate and N-acetylmannosamine degradation I: 1, 1
- aromatic polyketides biosynthesis: 1, 5
- aldoxime degradation: 1, 1
- ammonia oxidation II (anaerobic): 1, 13
- nitrite-dependent anaerobic methane oxidation: 1, 13
- nitrate reduction VII (denitrification): 1, 13
- nitrifier denitrification: 1, 13
- L-ornithine degradation II (Stickland reaction): 1, 6
- L-ornithine degradation I (L-proline biosynthesis): 1, 4
- L-proline biosynthesis II (from arginine): 1, 4
- chloramphenicol biosynthesis: 1, 3
- phosphopantothenate biosynthesis II: 1, 4
- superpathway of coenzyme A biosynthesis III (mammals): 1, 4
- sucrose biosynthesis III: 1, 13
- D-sorbitol biosynthesis I: 1, 13
- sulfolactate degradation II: 1, 2
- gallate degradation III (anaerobic): 1, 2
- sulfoacetaldehyde degradation I: 1, 2
- pyruvate fermentation to acetate IV: 1, 2
- acetate and ATP formation from acetyl-CoA I: 1, 2
- methanogenesis from acetate: 1, 2
- peptidoglycan biosynthesis I (meso-diaminopimelate containing): 1, 2
- starch degradation III: 1, 18
- CDP-6-deoxy-D-gulose biosynthesis: 1, 18
- cyclic electron flow: 1, 1
- L-phenylalanine biosynthesis III (cytosolic, plants): 1, 6
- 3-dimethylallyl-4-hydroxybenzoate biosynthesis: 1, 7
- glutathione-glutaredoxin redox reactions: 1, 0
- protein citrullination: 1, 1
- protocatechuate degradation I (meta-cleavage pathway): 1, 2
- PRPP biosynthesis: 1, 14
- protective electron sinks in the thylakoid membrane (PSII to PTOX): 1, 3
- N-methyl-Δ1-pyrrolinium cation biosynthesis: 1, 1
- superpathway of glycolysis, pyruvate dehydrogenase, TCA, and glyoxylate bypass: 1, 6
- rutin degradation: 1, 2
- queuosine biosynthesis II (queuine salvage): 1, 2
- 2,5-xylenol and 3,5-xylenol degradation: 1, 1
- atrazine degradation I (aerobic): 1, 1
- 3-methylthiopropanoate biosynthesis: 1, 5
- coenzyme M biosynthesis I: 1, 1
- acrylonitrile degradation I: 1, 5
- hydrogen to fumarate electron transfer: 1, 13
- NADH to fumarate electron transfer: 1, 13
- roseoflavin biosynthesis: 1, 3
- 5,6-dimethylbenzimidazole biosynthesis I (aerobic): 1, 3
- ribose phosphorylation: 1, 14
- 4-methylcatechol degradation (ortho cleavage): 1, 1
- 3,4-dichlorobenzoate degradation: 1, 2
- 3-chlorobenzoate degradation II (via protocatechuate): 1, 2
- gentisate degradation I: 1, 2
- 5-nitroanthranilate degradation: 1, 2
- jasmonoyl-L-isoleucine inactivation: 1, 1
- phosphatidylserine biosynthesis I: 1, 6
- myxol-2' fucoside biosynthesis: 1, 5
- sorgoleone biosynthesis: 1, 11
- esterified suberin biosynthesis: 1, 2
- quercetin glucoside biosynthesis (Allium): 1, 1
- L-phenylalanine degradation II (anaerobic): 1, 14
- L-phenylalanine degradation VI (Stickland reaction): 1, 14
- phenylethylamine degradation I: 1, 11
- penicillin G and penicillin V biosynthesis: 1, 2
- phenylacetate degradation II (anaerobic): 1, 2
- retinol biosynthesis: 1, 12
- the visual cycle I (vertebrates): 1, 12
- superpathway of sulfide oxidation (Acidithiobacillus ferrooxidans): 1, 0
- L-dopa degradation: 1, 1
- peptidoglycan biosynthesis III (mycobacteria): 1, 2
- homocarnosine biosynthesis: 1, 11
- trans-caffeate degradation (aerobic): 1, 1
- caffeoylglucarate biosynthesis: 1, 1
- pyridoxal 5'-phosphate biosynthesis II: 1, 7
- peptidoglycan biosynthesis V (beta-lactam resistance): 1, 2
- eumelanin biosynthesis: 1, 0
- phloridzin biosynthesis: 1, 5
- 8-amino-7-oxononanoate biosynthesis II: 1, 7
- 8-amino-7-oxononanoate biosynthesis IV: 1, 7
- farnesylcysteine salvage pathway: 1, 1
- spirilloxanthin and 2,2'-diketo-spirilloxanthin biosynthesis: 1, 1
- sulfoacetate degradation: 1, 1
- sulfolactate degradation I: 1, 1
- 3-sulfopropanediol degradation: 1, 2
- sulfolactate degradation III: 1, 7
- coenzyme M biosynthesis II: 1, 7
- juvenile hormone III biosynthesis I: 1, 2
- neurosporaxanthin biosynthesis: 1, 3
- L-ascorbate degradation IV: 1, 1
- neolacto-series glycosphingolipids biosynthesis: 1, 1
- solasodine glycosylation: 1, 1
- rhamnogalacturonan type I degradation II (bacteria): 1, 5
- 4,4'-diapolycopenedioate biosynthesis: 1, 2
- sulfoquinovosyl diacylglycerol biosynthesis: 1, 5
- galactolipid biosynthesis II: 1, 9
- tRNA-uridine 2-thiolation (cytoplasmic): 1, 5
- fatty acid beta-oxidation V (unsaturated, odd number, di-isomerase-dependent): 1, 3
- L-alanine biosynthesis III: 1, 14
- thiamine diphosphate biosynthesis II (Bacillus): 1, 3
- thiamine diphosphate biosynthesis I (E. coli): 1, 3
- base-degraded thiamine salvage: 1, 4
- selenate reduction: 1, 3
- androstenedione degradation: 1, 1
- (S)-propane-1,2-diol degradation: 1, 1
- trimethylamine degradation: 1, 2
- methylamine degradation II: 1, 1
- lipoate salvage II: 1, 1
- kanamycin biosynthesis: 1, 1
- paromamine biosynthesis I: 1, 1
- heptadecane biosynthesis: 1, 4
- N1-methyl-N3-aminocarboxypropyl-pseudouridine-modified rRNA biosynthesis: 1, 1
- icosapentaenoate biosynthesis II (6-desaturase, mammals): 1, 3
- ginsenosides biosynthesis: 1, 6
- 5-deoxystrigol biosynthesis: 1, 2
- quercetin glucoside degradation (Allium): 1, 13
- phosphatidylserine biosynthesis II: 1, 6
- phosphatidylethanolamine biosynthesis III: 1, 6
- 7-dehydroporiferasterol biosynthesis: 1, 4
- tunicamycin biosynthesis: 1, 19
- indole-3-acetate biosynthesis V (bacteria and fungi): 1, 4
- indole glucosinolate activation (herbivore attack): 1, 4
- ginkgotoxin biosynthesis: 1, 2
- tetrahydropteridine recycling: 1, 7
- methylwyosine biosynthesis: 1, 4
- Escherichia coli serotype O:127 O antigen biosynthesis: 1, 4
- Escherichia coli serotype O:86 O antigen biosynthesis: 1, 4
- beta-D-glucuronide and D-glucuronate degradation: 1, 0
- oleate beta-oxidation (reductase-dependent, yeast): 1, 3
- D-galacturonate degradation IV: 1, 0
- UDP-alpha-D-galacturonate biosynthesis II (from D-galacturonate): 1, 0
- lincomycin A biosynthesis: 1, 0
- (5R)-carbapenem carboxylate biosynthesis: 1, 7
- L-lysine degradation V: 1, 6
- bombykol biosynthesis: 1, 2
- protein O-[N-acetyl]-glucosylation: 1, 33
- glycerol-3-phosphate to hydrogen peroxide electron transport: 1, 9
- nitrate reduction IX (dissimilatory): 1, 9
- nitrate reduction I (denitrification): 1, 13
- proline betaine degradation: 1, 1
- stigma estolide biosynthesis: 1, 6
- sulfide oxidation III (to sulfite): 1, 0
- sulfur oxidation I (aerobic): 1, 0
- protein N-glycosylation (Haloferax volcanii): 1, 4
- L-cysteine biosynthesis II (tRNA-dependent): 1, 8
- tRNA-uridine 2-thiolation (mammalian mitochondria): 1, 5
- geraniol biosynthesis (cytosol): 1, 2
- 3-hydroxyquinaldate biosynthesis: 1, 1
- quinoxaline-2-carboxylate biosynthesis: 1, 1
- chlorophyll a degradation I: 1, 0
- chlorophyll a degradation II: 1, 0
- acetone degradation I (to methylglyoxal): 1, 0
- glyphosate degradation II: 1, 4
- lupulone and humulone biosynthesis: 1, 8
- colupulone and cohumulone biosynthesis: 1, 8
- adlupulone and adhumulone biosynthesis: 1, 8
- coenzyme B/coenzyme M regeneration II (ferredoxin-dependent): 1, 2
- coenzyme B/coenzyme M regeneration IV (H2-dependent): 1, 2
- coenzyme B/coenzyme M regeneration III (coenzyme F420-dependent): 1, 2
- coenzyme B/coenzyme M regeneration V (formate-dependent): 1, 2
- D-erythronate degradation II: 1, 2
- formate to nitrite electron transfer: 1, 12
- firefly bioluminescence: 1, 2
- nickel cofactor biosynthesis: 1, 1
- adenosylcobinamideGDP salvage from cobinamide II: 1, 0
- adenosylcobinamide-GDP salvage from cobinamide I: 1, 0
- ricinoleate biosynthesis: 1, 7
- petrobactin biosynthesis: 1, 3
- S-(6-hydroxy-4-methylhexan-4-yl)-L-cysteinylglycine degradation: 1, 9
- S-(6-hydroxy-4-methylhexan-4-yl)-L-cysteinylglycine biosynthesis: 1, 5
- ceramide degradation by alpha-oxidation: 1, 3
- anandamide lipoxygenation: 1, 2
- (Kdo)2-lipid A biosynthesis (P. putida): 1, 1
- fructosyllysine and glucosyllysine metabolism: 1, 0
- arsenite methylation (bacterial): 1, 0
- chlorophyll a2 biosynthesis: 1, 2
- chlorophyll b2 biosynthesis: 1, 7
- L-ascorbate degradation V: 1, 0
- bis(guanylyl molybdopterin) cofactor sulfurylation: 1, 14
- valproate beta-oxidation: 1, 4
- Salmonella enterica serotype O:13 O antigen biosynthesis: 1, 4
- (Kdo)2-lipid A biosynthesis (P. gingivalis): 1, 1
- (Kdo)2-lipid A biosynthesis (generic): 1, 1
- S-(2-succinyl)-L-cysteine degradation: 1, 0
- beta-alanine degradation II: 1, 9
- beta-alanine degradation I: 1, 9
- echinatin biosynthesis: 1, 6
- isoflavonoid biosynthesis I: 1, 6
- canavanine degradation: 1, 2
- ammonia oxidation III: 1, 0
- glutamate removal from folates: 1, 2
- alkane oxidation: 1, 11
- bacteriochlorophyll d biosynthesis: 1, 1
- bacteriochlorophyll c biosynthesis: 1, 1
- bacteriochlorophyll e biosynthesis: 1, 1
- phosphatidylcholine resynthesis via glycerophosphocholine: 1, 7
- diacylglycerol biosynthesis (PUFA enrichment in oilseed): 1, 7
- NAD salvage pathway III (to nicotinamide riboside): 1, 11
- putrescine degradation IV: 1, 0
- L-asparagine degradation II: 1, 10
- volatile benzenoid biosynthesis I (ester formation): 1, 1
- volatile esters biosynthesis (during fruit ripening): 1, 1
- salicortin biosynthesis: 1, 1
- benzoate biosynthesis I (CoA-dependent, beta-oxidative): 1, 1
- abscisic acid biosynthesis: 1, 3
- sterculate biosynthesis: 1, 7
- pinobanksin biosynthesis: 1, 6
- L-ascorbate biosynthesis II (L-gulose pathway): 1, 4
- GDP-L-galactose biosynthesis: 1, 4
- leucodelphinidin biosynthesis: 1, 1
- acyl-[acyl-carrier protein] thioesterase pathway: 1, 4
- alkane biosynthesis II: 1, 28
- long-chain fatty acid activation: 1, 28
- lactucaxanthin biosynthesis: 1, 5
- cardiolipin and phosphatidylethanolamine biosynthesis (Xanthomonas): 1, 1
- L-lysine degradation IX: 1, 0
- L-lysine degradation VIII: 1, 0
- L-lysine degradation VI: 1, 0
- L-lysine degradation I: 1, 3
- L-lysine degradation IV: 1, 3
- L-lysine degradation X: 1, 3
- L-lysine degradation III: 1, 3
- bis(tungstenpterin) cofactor biosynthesis: 1, 7
- molybdenum cofactor sulfulylation (eukaryotes): 1, 13
- betalamic acid biosynthesis: 1, 2
- betacyanin biosynthesis: 1, 0
- diethylphosphate degradation: 1, 1
- L-arabinose degradation III: 1, 1
- L-lyxonate degradation: 1, 1
- 4-nitrotoluene degradation II: 1, 3
- ethiin metabolism: 1, 0
- propanethial S-oxide biosynthesis: 1, 0
- alliin metabolism: 1, 0
- (Z)-phenylmethanethial S-oxide biosynthesis: 1, 0
- methiin metabolism: 1, 0
- isopropylamine degradation: 1, 6
- peptidoglycan biosynthesis II (staphylococci): 1, 2
- peptidoglycan biosynthesis IV (Enterococcus faecium): 1, 2
- itaconate degradation: 1, 6
- octaprenyl diphosphate biosynthesis: 1, 1
- beta-alanine biosynthesis IV: 1, 3
- 3,5-dimethoxytoluene biosynthesis: 1, 1
- all-trans-decaprenyl diphosphate biosynthesis: 1, 4
- CDP-tyvelose biosynthesis: 1, 1
- mycobacterial sulfolipid biosynthesis: 1, 4
- palmitoleate biosynthesis II (plants and bacteria): 1, 4
- stearate biosynthesis III (fungi): 1, 3
- sporopollenin precursors biosynthesis: 1, 3
- dimorphecolate biosynthesis: 1, 11
- linoleate biosynthesis I (plants): 1, 11
- glycine betaine biosynthesis V (from glycine): 1, 1
- glycine betaine biosynthesis IV (from glycine): 1, 1
- dimethylsulfoniopropanoate biosynthesis I (Wollastonia): 1, 6
- dimethylsulfoniopropanoate biosynthesis II (Spartina): 1, 6
- arsenate detoxification III: 1, 3
- cardenolide glucosides biosynthesis: 1, 1
- alginate biosynthesis II (bacterial): 1, 7
- alginate biosynthesis I (algal): 1, 7
- 3,5-dichlorocatechol degradation: 1, 6
- 3-chlorocatechol degradation I (ortho): 1, 6
- 4,5-dichlorocatechol degradation: 1, 6
- 3,4,6-trichlorocatechol degradation: 1, 6
- CMP-N-acetylneuraminate biosynthesis II (bacteria): 1, 1
- queuosine biosynthesis III (queuosine salvage): 1, 3
- polymyxin resistance: 1, 2
- DIBOA-glucoside biosynthesis: 1, 13
- two-component alkanesulfonate monooxygenase: 1, 1
- taurine degradation IV: 1, 2
- pyrimidine ribonucleosides salvage III: 1, 1
- pyruvate fermentation to acetate VIII: 1, 1
- methylglyoxal degradation III: 1, 14
- detoxification of reactive carbonyls in chloroplasts: 1, 14
- candicidin biosynthesis: 1, 46
- cyanuric acid degradation I: 1, 0
- uracil degradation III: 1, 0
- urea degradation I: 1, 0
- cyanuric acid degradation II: 1, 0
- muropeptide degradation: 1, 1
- glycerol-3-phosphate to cytochrome bo oxidase electron transfer: 1, 9
- L-fucose degradation II: 1, 1
- fucose degradation: 1, 1
- NADH to cytochrome bd oxidase electron transfer II: 1, 43
- NADH to cytochrome bo oxidase electron transfer II: 1, 43
- nitrate reduction VIIIb (dissimilatory): 1, 43
- cytidylyl molybdenum cofactor biosynthesis: 1, 1
- cis-zeatin biosynthesis: 1, 1
- methylphosphonate degradation I: 1, 3
- proline to cytochrome bo oxidase electron transfer: 1, 7
- guaiacol biosynthesis: 1, 1
- lutein biosynthesis: 1, 5
- chlorobactene biosynthesis: 1, 5
- okenone biosynthesis: 1, 5
- chlorophyll a biosynthesis III: 1, 2
- succinate to plastoquinol oxidase: 1, 13
- (Kdo)2-lipid A biosynthesis (H. pylori): 1, 1
- serotonin and melatonin biosynthesis: 1, 25
- L-lysine biosynthesis IV: 1, 1
- L-dopa degradation II (bacterial): 1, 25
- hypotaurine degradation: 1, 25
- sterol biosynthesis (methylotrophs): 1, 2
- aspirin triggered resolvin E biosynthesis: 1, 3
- L-tyrosine biosynthesis IV: 1, 6
- L-phenylalanine degradation I (aerobic): 1, 6
- nicotine degradation IV: 1, 11
- anandamide degradation: 1, 3
- aromatic biogenic amine degradation (bacteria): 1, 4
- kanosamine biosynthesis II: 1, 1
- indole-3-acetate biosynthesis I: 1, 3
- indole-3-acetate biosynthesis III (bacteria): 1, 5
- indole-3-acetate biosynthesis IV (bacteria): 1, 5
- cuticular wax biosynthesis: 1, 7
- S-adenosyl-L-methionine biosynthesis: 1, 3
- salicylate degradation I: 1, 8
- sedoheptulose bisphosphate bypass: 1, 24
- N-3-oxalyl-L-2,3-diaminopropanoate biosynthesis: 1, 8
- D-cycloserine biosynthesis: 1, 8
- superpathway of polyamine biosynthesis II: 1, 3
- indolmycin biosynthesis: 1, 0
- epoxysqualene biosynthesis: 1, 4
- (S,S)-butanediol degradation: 1, 1
- (S,S)-butanediol biosynthesis: 1, 1
- pyruvate fermentation to acetate VI: 1, 6
- succinate to cytochrome bd oxidase electron transfer: 1, 13
- succinate to cytochrome bo oxidase electron transfer: 1, 13
- 4-aminobutanoate degradation IV: 1, 2
- N-methylpyrrolidone degradation: 1, 2
- 4-hydroxyphenylacetate degradation: 1, 3
- nicotine degradation II (pyrrolidine pathway): 1, 3
- sulfite oxidation III: 1, 14
- dissimilatory sulfate reduction I (to hydrogen sufide)): 1, 14
- sulfite oxidation II: 1, 5
- sulfite oxidation IV: 1, 7
- D-tagatose degradation: 1, 1
- thiamine salvage III: 1, 1
- thiamine triphosphate metabolism: 1, 1
- acyl-CoA hydrolysis: 1, 14
- sulfur volatiles biosynthesis: 1, 1
- thioredoxin pathway: 1, 39
- thiosulfate disproportionation IV (rhodanese): 1, 18
- L-threonine degradation V: 1, 8
- glycine biosynthesis IV: 1, 2
- nonaprenyl diphosphate biosynthesis I: 1, 2
- hexaprenyl diphosphate biosynthesis: 1, 4
- oleandomycin activation/inactivation: 1, 21
- trehalose biosynthesis III: 1, 42
- tropane alkaloids biosynthesis: 1, 5
- superpathway of hyoscyamine (atropine) and scopolamine biosynthesis: 1, 5
- calystegine biosynthesis: 1, 3
- L-tryptophan degradation IV (via indole-3-lactate): 1, 7
- L-tryptophan degradation XIII (Stickland reaction): 1, 7
- L-tryptophan degradation VIII (to tryptophol): 1, 7
- indole-3-acetate biosynthesis VI (bacteria): 1, 7
- L-tyrosine degradation IV (to 4-methylphenol): 1, 18
- 4-hydroxyphenylpyruvate biosynthesis: 1, 18
- atromentin biosynthesis: 1, 18
- L-tyrosine degradation V (Stickland reaction): 1, 18
- L-tyrosine degradation II: 1, 18
- 4-hydroxybenzoate biosynthesis I (eukaryotes): 1, 18
- hydroxycinnamic acid tyramine amides biosynthesis: 1, 25
- Amaryllidacea alkaloids biosynthesis: 1, 25
- methanofuran biosynthesis: 1, 25
- octopamine biosynthesis: 1, 25
- (S)-reticuline biosynthesis II: 1, 25
- UDP-beta-L-arabinose biosynthesis I (from UDP-alpha-D-xylose): 1, 6
- UDP-beta-L-rhamnose biosynthesis: 1, 6
- UDP-alpha-D-galacturonate biosynthesis I (from UDP-D-glucuronate): 1, 4
- UDP-alpha-D-xylose biosynthesis: 1, 8
- UDP-N-acetyl-D-galactosamine biosynthesis I: 1, 3
- poly(glycerol phosphate) wall teichoic acid biosynthesis: 1, 1
- Escherichia coli serotype O:1B/Salmonella enterica serotype O:42 O antigen biosynthesis: 1, 1
- Escherichia coli serotype O:85/Salmonella enterica serotype O:17 O antigen biosynthesis: 1, 1
- Salmonella enterica serotype O:54 O antigen biosynthesis: 1, 1
- poly(3-O-beta-D-glucopyranosyl-N-acetylgalactosamine 1-phosphate) wall teichoic acid biosynthesis: 1, 1
- UDP-alpha-D-galactose biosynthesis: 1, 9
- colanic acid building blocks biosynthesis: 1, 9
- UDP-N-acetylmuramoyl-pentapeptide biosynthesis III (meso-diaminopimelate containing): 1, 2
- UDP-alpha-D-glucuronate biosynthesis (from UDP-glucose): 1, 10
- pyrimidine nucleobases salvage I: 1, 8
- urea degradation II: 1, 5
- xanthine and xanthosine salvage: 1, 1
- D-arabitol degradation: 1, 14
- D-xylose degradation I: 1, 14
- xylitol degradation: 1, 14